# Rnf7l
Organism: Mus musculus (translated from human by orthology)
Evidence: text mining, prediction, high-throughput screens or automatic expansion of pathway diagrams; not curated as such by hand
Identifier: D3Z497

Text-mined or predicted regulation:
Transcription factors without a cited paper, each regulates transcription of Rnf7l: Cebpa, Ets1, Fos, Foxa1, Gata2, Gata3, Hnf4a, Stat1, Tfap2c [PAZAR, DoRothEA confidence D]; Ctcf [ENCODE-proximal, PAZAR, DoRothEA confidence D]; Jund [ENCODE-proximal]; Terf2 [ReMap, DoRothEA confidence D]